One carbon pool by folate - Pseudomonas piscis
KEGG pathway ppii00670
Organism: Pseudomonas piscis (Prokaryotes > Bacteria > other Gammaproteobacteria > Pseudomonas)
Derived from the reference map by orthology, which does not show that the pathway is active here.
Class: Metabolism > Metabolism of cofactors and vitamins

C1-unit interconversion, prokaryotes (module M00140, partly present)
(1) Tetrahydrofolate <=> 5,10-Methylenetetrahydrofolate. 5,10-Methylenetetrahydrofolate + Glycine + H2O <=> Tetrahydrofolate + L-Serine (R00945, EC 2.1.2.1). Catalysed by glycine hydroxymethyltransferase: QL104_25730, glyA (QL104_27215), QL104_29005.
(2) 5,10-Methylenetetrahydrofolate <=> 5,10-Methenyltetrahydrofolate. 5,10-Methylenetetrahydrofolate + NADP+ <=> 5,10-Methenyltetrahydrofolate + NADPH (R01220, EC 1.5.1.5). Catalysed by methylenetetrahydrofolate dehydrogenase (NADP+) / methenyltetrahydrofolate cyclohydrolase: folD (QL104_20830).
(3) 5,10-Methenyltetrahydrofolate <=> 10-Formyltetrahydrofolate. 5,10-Methenyltetrahydrofolate + H2O <=> 10-Formyltetrahydrofolate + H+ (R01655, EC 3.5.4.9). Catalysed by methylenetetrahydrofolate dehydrogenase (NADP+) / methenyltetrahydrofolate cyclohydrolase: folD.
(4) 10-Formyltetrahydrofolate <=> Tetrahydrofolate. Reaction R00943. No gene is listed for this step.

Further reactions
* 5-Methyltetrahydrofolate <=> Tetrahydrofolate. 5-Methyltetrahydrofolate + L-Homocysteine <=> Tetrahydrofolate + L-Methionine (R00946, EC 2.1.1.13). Catalysed by 5-methyltetrahydrofolate--homocysteine methyltransferase: metH (QL104_19350).
* Tetrahydrofolate <=> 5,10-Methylenetetrahydrofolate. [Protein]-S8-aminomethyldihydrolipoyllysine + Tetrahydrofolate <=> Dihydrolipoylprotein + 5,10-Methylenetetrahydrofolate + Ammonia (R04125, EC 2.1.2.10). Catalysed by glycine cleavage system T protein (aminomethyltransferase): gcvT (QL104_24110), gcvT (QL104_30140).
* 5,10-Methylenetetrahydrofolate <=> Dihydrofolate. dUMP + 5,10-Methylenetetrahydrofolate <=> Dihydrofolate + dTMP (R02101, EC 2.1.1.45). Catalysed by thymidylate synthase: QL104_29800.
* Dihydrofolate <=> Tetrahydrofolate. Tetrahydrofolate + NAD+ <=> Dihydrofolate + NADH + H+ (R00936, EC 1.5.1.3). Catalysed by dihydrofolate reductase: QL104_29740; dihydromonapterin reductase / dihydrofolate reductase: folM (QL104_04800).
* Dihydrofolate <=> Tetrahydrofolate. Tetrahydrofolate + NADP+ <=> Dihydrofolate + NADPH + H+ (R00939, EC 1.5.1.3). Catalysed by dihydrofolate reductase: QL104_29740; dihydromonapterin reductase / dihydrofolate reductase: folM.
* 5,10-Methylenetetrahydrofolate => 5-Methyltetrahydrofolate. 5-Methyltetrahydrofolate + NAD+ <=> 5,10-Methylenetetrahydrofolate + NADH + H+ (R07168, EC 1.5.1.54). Catalysed by methylenetetrahydrofolate reductase (NADH): metF (QL104_29330).
* 5,10-Methenyltetrahydrofolate => Folinic acid. Folinic acid <=> 5,10-Methenyltetrahydrofolate + H2O (R02300, EC 2.1.2.10). Catalysed by glycine cleavage system T protein (aminomethyltransferase): gcvT.
* Folinic acid => 5,10-Methenyltetrahydrofolate. ATP + Folinic acid + H+ <=> ADP + Orthophosphate + 5,10-Methenyltetrahydrofolate (R02301, EC 6.3.3.2). Catalysed by 5-formyltetrahydrofolate cyclo-ligase: QL104_30195.
* 5,10-Methenyltetrahydrofolate => Tetrahydrofolate. 5'-Phosphoribosylglycinamide + 5,10-Methenyltetrahydrofolate + H2O <=> 5'-Phosphoribosyl-N-formylglycinamide + Tetrahydrofolate (R04326, EC 2.1.2.2). Catalysed by phosphoribosylglycinamide formyltransferase 1: purN (QL104_23020).
* 10-Formyltetrahydrofolate => Tetrahydrofolate. 10-Formyltetrahydrofolate + H2O <=> Formate + Tetrahydrofolate (R00944, EC 3.5.1.10). Catalysed by formyltetrahydrofolate deformylase: purU (QL104_24450), purU (QL104_28980).
* 10-Formyltetrahydrofolate => Tetrahydrofolate. L-Methionyl-tRNA + 10-Formyltetrahydrofolate <=> Tetrahydrofolate + N-Formylmethionyl-tRNA (R03940, EC 2.1.2.9). Catalysed by methionyl-tRNA formyltransferase: QL104_08880, fmt (QL104_00120).
* 10-Formyltetrahydrofolate <=> Tetrahydrofolate. 10-Formyltetrahydrofolate + 5'-Phosphoribosylglycinamide <=> Tetrahydrofolate + 5'-Phosphoribosyl-N-formylglycinamide (R04325, EC 2.1.2.2). Catalysed by phosphoribosylglycinamide formyltransferase 1: purN.
* 10-Formyltetrahydrofolate <=> Tetrahydrofolate. 10-Formyltetrahydrofolate + 1-(5'-Phosphoribosyl)-5-amino-4-imidazolecarboxamide <=> Tetrahydrofolate + 1-(5'-Phosphoribosyl)-5-formamido-4-imidazolecarboxamide (R04560, EC 2.1.2.3). Catalysed by phosphoribosylaminoimidazolecarboxamide formyltransferase / IMP cyclohydrolase: purH (QL104_03320).
* Folate => Tetrahydrofolate. Tetrahydrofolate + 2 NAD+ <=> Folate + 2 NADH + 2 H+ (R00937, EC 1.5.1.3). Catalysed by dihydrofolate reductase: QL104_29740.
* Folate => Tetrahydrofolate. Tetrahydrofolate + 2 NADP+ <=> Folate + 2 NADPH + 2 H+ (R00940, EC 1.5.1.3). Catalysed by dihydrofolate reductase: QL104_29740.
* Folate <=> Dihydrofolate. Dihydrofolate + NAD+ <=> Folate + NADH + H+ (R02235, EC 1.5.1.3). Catalysed by dihydrofolate reductase: QL104_29740.
* Folate <=> Dihydrofolate. Dihydrofolate + NADP+ <=> Folate + NADPH + H+ (R02236, EC 1.5.1.3). Catalysed by dihydrofolate reductase: QL104_29740.

Modules complete in this genome
* Tetrahydrofolate biosynthesis, GTP => THF (M00126)
* Betaine biosynthesis, choline => betaine (M00555)
* Glycine cleavage system (M00621)
